Glycine biosynthesis in Campylobacter devanensis

Class: Amino-acid biosynthesis. Proteins placed by automatic annotation (unreviewed entries).

Sub-pathway: glycine from L-serine
Step 1 of 1: glycine hydroxymethyltransferase (EC 2.1.2.1). Genes: glyA (CIGN_0927, A0A1X9SSK5)
  (6R)-5,10-methylene-5,6,7,8-tetrahydrofolate + glycine + H2O = (6S)-5,6,7,8-tetrahydrofolate + L-serine [RHEA:15481]
